Pathway: Toluene degradation - Agreia sp. COWG
KEGG pathway agx00623
Organism: Agreia sp. COWG (Prokaryotes > Bacteria > Actinomycetota > Agreia)
Derived from the reference map by orthology, which does not show that the pathway is active here.
Class: Metabolism > Xenobiotics biodegradation and metabolism

## Reactions
- 3-Chloro-2-methyldienelactone => 3-Chloro-2-methylmaleylacetate. 3-Chloro-2-methyldienelactone + H2O <=> 3-Chloro-2-methylmaleylacetate (R09220, EC 3.1.1.45). Catalysed by carboxymethylenebutenolidase: AGREI_0072.
- 2-Chloro-5-methyl-cis-dienelactone => 2-Chloro-5-methylmaleylacetate. 2-Chloro-5-methyl-cis-dienelactone + H2O <=> 2-Chloro-5-methylmaleylacetate (R09222, EC 3.1.1.45). Catalysed by carboxymethylenebutenolidase: AGREI_0072.
